One subsystem of Planktothrix_mougeotii_NIVA-CYA_405_net_KBase_model (jackmeersman/ComputationalBiologyResearch), a genome-scale metabolic model of Planktothrix mougeotii: 50 reactions and 77 genes.
The model file names no subsystems; reactions are grouped by the subsystem or pathway that their identifiers have in BiGG, VMH, KEGG or MetaCyc, so a group may be only a fragment of its pathway.

reaction | equation | compartment | EC | gene rule | PMID
ATP phosphohydrolase (protein-secreting) | H2O + ATP => ADP + Phosphate + H+ | cytosol_0 | 3.6.1.15, 3.6.1.3, 3.6.1.5 | kb|g.215939.CDS.347 | -
hypoxanthine NAD oxidoreductase | H2O + NAD + HYXN <=> NADH + H+ + XAN | cytosol_0 | 1.17.1.4 | ((kb|g.215939.CDS.1243)) or ((kb|g.215939.CDS.1054)) or ((kb|g.215939.CDS.1054)) | -
xanthine:NAD+ oxidoreductase | H2O + NAD + XAN => NADH + H+ + Urate | cytosol_0 | 1.1.1.204, 1.17.1.4 | (kb|g.215939.CDS.1243) and (kb|g.215939.CDS.1054) and (kb|g.215939.CDS.1054) | -
XMP:pyrophosphate phosphoribosyltransferase | PRPP + XAN => PPi + H+ + XMP | cytosol_0 | 2.4.2.22, 2.4.2.8 | kb|g.215939.CDS.3909 | -
Xanthosine-5'-phosphate:L-glutamine amido-ligase (AMP-forming) | H2O + ATP + L-Glutamine + XMP => PPi + AMP + L-Glutamate + 3 H+ + GMP | cytosol_0 | 6.3.5.2 | kb|g.215939.CDS.3929 | -
Guanosine 5'-monophosphate phosphohydrolase | H2O + GMP => Phosphate + Guanosine | cytosol_0 | 3.1.3.5 | kb|g.215939.CDS.692 | -
ATP GMP phosphotransferase | ATP + H+ + GMP <=> ADP + GDP | cytosol_0 | 2.7.4.8 | ((kb|g.215939.CDS.2022)) or ((kb|g.215939.CDS.2022)) | -
Xanthosine 5'-phosphate phosphohydrolase | H2O + XMP => Phosphate + Xanthosine | cytosol_0 | 3.1.3.5 | kb|g.215939.CDS.692 | -
IMP:NAD+ oxidoreductase | H2O + NAD + IMP <=> NADH + H+ + XMP | cytosol_0 | 1.1.1.205 | kb|g.215939.CDS.1706 or kb|g.215939.CDS.5148 | -
guanosine 3 5 bisdiphosphate 3 diphosphohydrolase | H2O + Guanosine 3',5'-bis(diphosphate) => PPi + GDP | cytosol_0 | 3.1.7.2 | kb|g.215939.CDS.1023 | -
ATP:AMP phosphotransferase | ATP + AMP + H+ <=> 2 ADP | cytosol_0 | 2.7.4.3 | kb|g.215939.CDS.386 or kb|g.215939.CDS.4320 or kb|g.215939.CDS.854 | -
1-(5-Phospho-D-ribosyl)-5-amino-4-imidazolecarboxylate carboxy-lyase | H+ + 5'-Phosphoribosyl-4-carboxy-5-aminoimidazole => CO2 + AIR | cytosol_0 | 4.1.1.21 | ((kb|g.215939.CDS.4413) and (kb|g.215939.CDS.3229)) or ((kb|g.215939.CDS.3229)) or ((kb|g.215939.CDS.4413)) | -
2 Formamido N1 5 phosphoribosylacetamidine cyclo ligase ADP forming | ATP + 5'-Phosphoribosylformylglycinamidine <=> ADP + Phosphate + H+ + AIR | cytosol_0 | 6.3.3.1 | ((kb|g.215939.CDS.3157)) or ((kb|g.215939.CDS.3157)) | -
2'-Deoxyguanosine 5'-monophosphate phosphohydrolase | H2O + dGMP => Phosphate + Deoxyguanosine | cytosol_0 | 3.1.3.5 | kb|g.215939.CDS.692 | -
5 phosphoribosylamine diphosphate phospho alpha D ribosyltransferase glutamate amidating | H2O + L-Glutamine + PRPP => PPi + L-Glutamate + H+ + 5-Phosphoribosylamine | cytosol_0 | 2.4.2.14 | ((kb|g.215939.CDS.3163)) or ((kb|g.215939.CDS.2591 or kb|g.215939.CDS.2590)) | -
5-Phospho-D-ribosylamine:glycine ligase (ADP-forming) | ATP + Glycine + 5-Phosphoribosylamine => ADP + Phosphate + H+ + GAR | cytosol_0 | 6.3.4.13 | kb|g.215939.CDS.4534 | -
10 Formyltetrahydrofolate 5 phosphoribosylglycinamide formyltransferase | 10-Formyltetrahydrofolate + GAR <=> H+ + Tetrahydrofolate + N-Formyl-GAR | cytosol_0 | 2.1.2.2 | ((kb|g.215939.CDS.3958)) or ((kb|g.215939.CDS.3958)) | -
10 Formyltetrahydrofolate 5 phosphoribosyl 5 amino 4 imidazolecarboxamide formyltransferase | 10-Formyltetrahydrofolate + AICAR <=> Tetrahydrofolate + FAICAR | cytosol_0 | 2.1.2.3 | (kb|g.215939.CDS.3410) and (kb|g.215939.CDS.3410) | -
IMP 1,2-hydrolase (decyclizing) | H2O + IMP <=> FAICAR | cytosol_0 | 2.1.2.3, 3.5.4.10 | (kb|g.215939.CDS.3410) and (kb|g.215939.CDS.3410) | -
5 Phosphoribosylformylglycinamide L glutamine amido ligase ADP forming | H2O + ATP + L-Glutamine + N-Formyl-GAR => ADP + Phosphate + L-Glutamate + H+ + 5'-Phosphoribosylformylglycinamidine | cytosol_0 | 6.3.5.3 | (kb|g.215939.CDS.47) and (kb|g.215939.CDS.3259) and (kb|g.215939.CDS.214) | -
ATP GDP phosphotransferase | ATP + GDP <=> ADP + GTP | cytosol_0 | 2.7.4.6 | kb|g.215939.CDS.4366 | -
Adenosine 5'-monophosphate phosphohydrolase | H2O + AMP => Phosphate + Adenosine | cytosol_0 | 3.1.3.5 | kb|g.215939.CDS.692 | -
Adenosine ribohydrolase | H2O + Adenosine <=> D-Ribose + Adenine | cytosol_0 | 3.2.2.1, 3.2.2.7, 3.2.2.8 | kb|g.215939.CDS.3263 | -
AMP diphosphate phospho D ribosyltransferase | PRPP + Adenine => PPi + AMP + H+ | cytosol_0 | 2.4.2.7, 2.4.2.8 | kb|g.215939.CDS.3083 | -
ATP:adenosine 5'-phosphotransferase | ATP + Adenosine <=> ADP + AMP + H+ | cytosol_0 | 2.7.1.20, 2.7.1.74 | kb|g.215939.CDS.405 | -
Adenosine aminohydrolase | H2O + H+ + Adenosine => NH3 + Inosine | cytosol_0 | 3.5.4.4 | kb|g.215939.CDS.315 | -
IMP:L-aspartate ligase (GDP-forming) | GTP + L-Aspartate + IMP => Phosphate + GDP + 2 H+ + Adenylosuccinate | cytosol_0 | 6.3.4.4 | kb|g.215939.CDS.238 | -
N6 1 2 dicarboxyethylAMP AMP lyase fumarate forming | Adenylosuccinate <=> AMP + Fumarate | cytosol_0 | 4.3.2.2 | ((kb|g.215939.CDS.2782)) or ((kb|g.215939.CDS.2782)) | -
1 5 Phosphoribosyl 5 amino 4 N succinocarboxamide imidazole AMP lyase | SAICAR <=> H+ + Fumarate + AICAR | cytosol_0 | 4.3.2.2 | ((kb|g.215939.CDS.2782)) or ((kb|g.215939.CDS.2782)) | -
Inosine 5'-monophosphate phosphohydrolase | H2O + IMP => Phosphate + Inosine | cytosol_0 | 3.1.3.5, 3.1.3.99 | kb|g.215939.CDS.692 | -
ATP:(d)GMP phosphotransferase | ATP + H+ + dGMP <=> ADP + dGDP | cytosol_0 | 2.7.4.12, 2.7.4.8 | ((kb|g.215939.CDS.2022)) or ((kb|g.215939.CDS.2022)) | -
ATP dGDP phosphotransferase | ATP + dGDP <=> ADP + dGTP | cytosol_0 | 2.7.4.6 | kb|g.215939.CDS.4366 | -
GMP diphosphate 5 phospho alpha D ribosyltransferase | PRPP + Guanine => PPi + H+ + GMP | cytosol_0 | 2.4.2.22, 2.4.2.7, 2.4.2.8 | kb|g.215939.CDS.3909 | -
1 5 Phosphoribosyl 5 amino 4 carboxyimidazole L aspartate ligase ADP forming | ATP + L-Aspartate + 5'-Phosphoribosyl-4-carboxy-5-aminoimidazole => ADP + Phosphate + H+ + SAICAR | cytosol_0 | 6.3.2.6 | ((kb|g.215939.CDS.1408)) or ((kb|g.215939.CDS.3157)) | -
ATP IDP phosphotransferase | ATP + IDP <=> ADP + ITP | cytosol_0 | 2.7.4.6 | kb|g.215939.CDS.4366 | -
ADPribose ribophosphohydrolase | H2O + ADPribose => AMP + 2 H+ + ribose-5-phosphate | cytosol_0 | 3.6.1.-, 3.6.1.13, 3.6.1.21 | kb|g.215939.CDS.3629 or kb|g.215939.CDS.3224 or kb|g.215939.CDS.4347 or kb|g.215939.CDS.3770 | -
2 Deoxyadenosine 5 diphosphate oxidized thioredoxin 2 oxidoreductase | ADP + trdrd => H2O + dADP + trdox | cytosol_0 | 1.17.4.1 | ((kb|g.215939.CDS.4828 or kb|g.215939.CDS.4609 or kb|g.215939.CDS.4675)) or ((kb|g.215939.CDS.4118)) | -
ATP dAMP phosphotransferase | ATP + H+ + dAMP <=> ADP + dADP | cytosol_0 | 2.7.4.11, 2.7.4.3 | kb|g.215939.CDS.386 or kb|g.215939.CDS.854 or kb|g.215939.CDS.4320 | -
ATP dADP phosphotransferase | ATP + dADP <=> ADP + dATP | cytosol_0 | 2.7.4.6 | kb|g.215939.CDS.4366 | -
ATP:sulfate adenylyltransferase | ATP + Sulfate <=> PPi + APS | cytosol_0 | 2.7.7.4 | kb|g.215939.CDS.4427 | -
ATP:adenylylsulfate 3'-phosphotransferase | ATP + APS <=> ADP + 3-phosphoadenylylsulfate + H+ | cytosol_0 | 2.7.1.25 | kb|g.215939.CDS.3481 | -
ATP GTP 3 diphosphotransferase | ATP + GTP <=> AMP + 2 H+ + Guanosine 5'-triphosphate,3'-diphosphate | cytosol_0 | 2.7.6.5 | ((kb|g.215939.CDS.1023)) or ((kb|g.215939.CDS.4131)) | -
ATP diphosphate lyase cyclizing 3 5 cyclic AMP forming | ATP => PPi + H+ + cAMP | cytosol_0 | 4.6.1.1 | ((kb|g.215939.CDS.4266 or kb|g.215939.CDS.2087 or kb|g.215939.CDS.4129 or kb|g.215939.CDS.2611 or kb|g.215939.CDS.3433 or kb|g.215939.CDS.4091 or kb|g.215939.CDS.4438 or kb|g.215939.CDS.41 or kb|g.215939.CDS.3807 or kb|g.215939.CDS.4112 or kb|g.215939.CDS.3377 or kb|g.215939.CDS.1956 or kb|g.215939.CDS.3253 or kb|g.215939.CDS.1186 or kb|g.215939.CDS.4195 or kb|g.215939.CDS.4454 or kb|g.215939.CDS.1639 or kb|g.215939.CDS.1442 or kb|g.215939.CDS.251 or kb|g.215939.CDS.14 or kb|g.215939.CDS.1477 or kb|g.215939.CDS.4632 or kb|g.215939.CDS.1917)) or ((kb|g.215939.CDS.1956 or kb|g.215939.CDS.3377 or kb|g.215939.CDS.4112 or kb|g.215939.CDS.3807 or kb|g.215939.CDS.4091 or kb|g.215939.CDS.41 or kb|g.215939.CDS.4438 or kb|g.215939.CDS.3433 or kb|g.215939.CDS.2611 or kb|g.215939.CDS.4129 or kb|g.215939.CDS.2087 or kb|g.215939.CDS.4266 or kb|g.215939.CDS.1917 or kb|g.215939.CDS.4632 or kb|g.215939.CDS.14 or kb|g.215939.CDS.1477 or kb|g.215939.CDS.251 or kb|g.215939.CDS.1442 or kb|g.215939.CDS.1639 or kb|g.215939.CDS.4195 or kb|g.215939.CDS.4454 or kb|g.215939.CDS.1186 or kb|g.215939.CDS.3253)) | -
Urea amidohydrolase | H2O + 2 H+ + Urea => CO2 + 2 NH3 | cytosol_0 | 3.5.1.5 | ((kb|g.215939.CDS.2418) and (kb|g.215939.CDS.2446) and (kb|g.215939.CDS.25)) or ((kb|g.215939.CDS.135) and (kb|g.215939.CDS.42) and (kb|g.215939.CDS.461) and (kb|g.215939.CDS.181)) | -
2'-Deoxyadenosine 5'-monophosphate phosphohydrolase | H2O + dAMP => Phosphate + Deoxyadenosine | cytosol_0 | 3.1.3.5 | kb|g.215939.CDS.692 | -
Deoxyadenosine aminohydrolase | H2O + H+ + Deoxyadenosine => NH3 + Deoxyinosine | cytosol_0 | 3.5.4.4 | kb|g.215939.CDS.315 | -
2 Deoxyguanosine 5 diphosphate oxidized thioredoxin 2 oxidoreductase | GDP + trdrd => H2O + dGDP + trdox | cytosol_0 | 1.17.4.1 | ((kb|g.215939.CDS.4675 or kb|g.215939.CDS.4609 or kb|g.215939.CDS.4828)) or ((kb|g.215939.CDS.4118)) | -
5-Hydroxyisourate amidohydrolase | H2O + 5-Hydroxyisourate => H+ + 5-Hydroxy-2-oxo-4-ureido-2,5-dihydro-1H-imidazole-5-carboxylate | cytosol_0 | 3.5.2.17 | kb|g.215939.CDS.926 or kb|g.215939.CDS.1907 | -
rxn04457 | 5-Hydroxy-2-oxo-4-ureido-2,5-dihydro-1H-imidazole-5-carboxylate => CO2 + (R)-Allantoin | cytosol_0 | - | unknown gene | -
Guanine aminohydrolase | H2O + H+ + Guanine => NH3 + XAN | cytosol_0 | 3.5.4.3 | ((kb|g.215939.CDS.1929)) or ((kb|g.215939.CDS.315)) | -

Subsystem: Purine metabolism